CRISPR-Cas system in Hoylesella buccalis FDAARGOS 1588

Genome GCF_020735565.1 (Bacteroidota); 1 of 46 orthologous groups present.

- Cas9, CRISPR-Cas system type-II protein Cas9 (COG3513): LK429_RS08180 (WP_227206507.1, 1218 aa)
Not found in this genome: Cas3 (COG1203), Csm5 (COG1332), Cmr4 (COG1336), Csm3 (COG1337), Cas2 (COG1343), Cas10 (COG1353), Cmr1 (COG1367), Csm2 (COG1421), Cas4 (COG1468), Csx1 (COG1517), Cas1 (COG1518), Csm4 (COG1567), Cas6 (COG1583), Cmr6 (COG1604), Cas5 (COG1688), Cmr3 (COG1769), Cas7 (COG1857), Cas3 (COG2254), Cmr5 (COG3337), Csa3 (COG3415), Cas7 (COG3649), Csm6 (COG4006), Cas4 (COG4343), Cas6a (COG5551), Cas10d (COG5930), Cas12a (COG5931), Cas3f (COG5932), Cas5f (COG5933), Cas6e (COG5934), Cas6f (COG5935), Cas7f (COG5936), Cas8a4 (COG5937), Cas8b1 (COG5938), Cas8b2 (COG5939), Cas8b3 (COG5940), Cas8c (COG5941), Cas8e (COG5942), Cas8f (COG5943), Cas8g1 (COG5944), Csb1gr7 (COG5945), Csb5gr5 (COG5946), Csc1gr5 (COG5947), Csc2gr7 (COG5948), Cse2gr11 (COG5949), Csx10gr5 (COG5950)
